phaeogem Halopteris paniculata: ABH and Lewis epitopes biosynthesis from type 1 precursor disaccharide
Organism: Halopteris paniculata
6 reactions and 3 genes.

- GDP-β-L-fucose + a type 1 histo-blood group antigen precursor disaccharide → a Lewis a epitope + GDP + H+ in the cytosol. (Lea)-dependent (alpha-3/4)-fucosyltransferase, encoded by H_paniculata_contig26434_7216_1.
- GDP-β-L-fucose + a type 1 histo-blood group antigen precursor disaccharide → an H type 1 histo-blood group antigen + GDP + H+ in the cytosol. RXN-18234, encoded by (H_paniculata_contig1195_1239_1) or (H_paniculata_contig14771_2848_1).
- GDP-β-L-fucose + an H type 1 histo-blood group antigen → a Lewis b epitope + GDP + H+ in the cytosol. RXN-18252, encoded by H_paniculata_contig26434_7216_1.
- GDP-β-L-fucose + a B type 1 histo-blood group antigen → a B (Lewis b) histo-blood group epitope + GDP + H+ in the cytosol. RXN-18246, encoded by H_paniculata_contig26434_7216_1.
- GDP-β-L-fucose + an A type 1 histo-blood group antigen → an N-acetyl-α-D-galactosaminyl-(1,3)[α-L-fucosyl-(1,2)]-β-D-galactosyl-(1,3)-[α-L-fucosyl-(1,4)]-N-acetyl-β-D-glucosamine-(1→protein] + GDP + H+ in the cytosol. RXN-18247, encoded by H_paniculata_contig26434_7216_1.
- GDP-β-L-fucose + an N-acetyl-α-neuraminyl-(2→3)-β-D-galactosyl-(1→3)-N-acetyl-β-D-glucosaminyl-R → a sialyl-Lewis a epitope + H+ + GDP in the cytosol. RXN-18257, encoded by H_paniculata_contig26434_7216_1.

Genes: H_paniculata_contig26434_7216_1, H_paniculata_contig1195_1239_1, H_paniculata_contig14771_2848_1